AGORA2 Coprococcus eutactus ERR1022477: genome-scale metabolic model of Coprococcus eutactus ERR1022477 (version 2.01)
AGORA2 reconstructs the metabolism of human-associated microbes: drafts from KBase/ModelSEED refined with the DEMETER pipeline (Heinken et al. 2023, PMID 36658342).

The model has 1030 reactions, 947 metabolites and 609 genes. Metabolites by compartment: cytosol 831, extracellular space 116.

Subsystems (reactions, genes):
- Glycerophospholipid metabolism: 166, 18
- Exchange/demand reaction: 127, 109
- Transport, extracellular: 112, 88
- Fatty acid synthesis: 98, 11
- Nucleotide interconversion: 35, 23
- Glycolysis/gluconeogenesis: 28, 24
- Cell wall biosynthesis: 28, 22
- Valine, leucine, and isoleucine metabolism: 24, 15
- Folate metabolism: 20, 17
- Peptide metabolism: 18, 4
- Pyruvate metabolism: 17, 19
- Starch and sucrose metabolism: 17, 13
- Plant polysaccharide degradation: 16, 8
- Methionine and cysteine metabolism: 15, 17
- NAD metabolism: 15, 10
- Terpenoid backbone biosynthesis: 14, 9
- Ubiquinone and other terpenoid-quinone biosynthesis: 13, 0
- Arginine and proline metabolism: 12, 15
- Glycine, serine, alanine, and threonine metabolism: 12, 13
- Pyrimidine synthesis: 12, 18
- Vitamin B12 metabolism: 11, 2
- Purine synthesis: 11, 10
- Phenylalanine metabolism: 11, 11
- Aminosugar metabolism: 10, 12
- CoA synthesis: 10, 7
- Vitamin B2 metabolism: 10, 8
- Histidine metabolism: 10, 10
- Butanoate metabolism: 9, 5
- Tryptophan metabolism: 9, 8
- Fatty acid oxidation: 9, 6
- Thiamine metabolism: 9, 12
- Purine catabolism: 8, 5
- Pentose phosphate pathway: 8, 9
- Vitamin B6 metabolism: 7, 7
- Lysine metabolism: 6, 5
- Urea cycle: 6, 6
- Alanine and aspartate metabolism: 6, 7
- Pyrimidine catabolism: 6, 5
- Fructose and mannose metabolism: 6, 12
- Heme synthesis: 5, 5
- Citric acid cycle: 5, 6
- Galactose metabolism: 5, 9
- Glutamate metabolism: 5, 8
- Propanoate metabolism: 4, 6
- Nucleotide salvage pathway: 4, 3
- Reactions with no subsystem: 4, 8
- Cholesterol metabolism: 4, 3
- Unassigned: 4, 6
- Sulfur metabolism: 3, 5
- Nitrogen metabolism: 3, 1
- Glyoxylate and dicarboxylate metabolism: 3, 5
- Tyrosine metabolism: 3, 4
- Glutathione metabolism: 2, 4
- Biotin metabolism: 2, 2
- Nucleotide sugar metabolism: 2, 3
- tRNA Charging: 2, 2
- Pentose and glucuronate interconversions: 1, 1
- Beta-alanine metabolism: 1, 1
- Benzoate degradation: 1, 1
- Lipopolysaccharide biosynthesis: 1, 1
- Tetrahydrobiopterin metabolism: 1, 1
- Biosynthesis of siderophore group nonribosomal peptides: 1, 1
- Oxidative phosphorylation: 1, 1
- Naphthalene degradation: 1, 1
- ROS detoxification: 1, 2